# beta-Alanine metabolism - Oryzomicrobium terrae
KEGG pathway otr00410
Organism: Oryzomicrobium terrae (Prokaryotes > Bacteria > Betaproteobacteria > Oryzomicrobium)
Derived from the reference map by orthology, which does not show that the pathway is active here.
Only part of this genome's gene assignments is listed here.
Class: Metabolism > Metabolism of other amino acids

Reactions
Propanoyl-CoA <=> Propenoyl-CoA. Electron-transferring flavoprotein + Propanoyl-CoA <=> Reduced electron-transferring flavoprotein + Propenoyl-CoA (R04432, EC 1.3.8.1). Catalysed by butyryl-CoA dehydrogenase: OTERR_16260.
Propenoyl-CoA <=> 3-Hydroxypropionyl-CoA. 3-Hydroxypropionyl-CoA <=> Propenoyl-CoA + H2O (R03045, EC 4.2.1.17). Catalysed by enoyl-CoA hydratase: paaF (OTERR_16250); 3-hydroxyacyl-CoA dehydrogenase / enoyl-CoA hydratase / 3-hydroxybutyryl-CoA epimerase: fadB (OTERR_26550).
3-Oxopropanoate => Acetyl-CoA. 3-Oxopropanoate + CoA + NAD+ <=> Acetyl-CoA + CO2 + NADH + H+ (R00705, EC 1.2.1.18, 1.2.1.27). Catalysed by malonate-semialdehyde dehydrogenase (acetylating) / methylmalonate-semialdehyde dehydrogenase: mmsA (OTERR_25440).
3-Oxopropanoate => Acetyl-CoA. 3-Oxopropanoate + CoA + NADP+ <=> Acetyl-CoA + CO2 + NADPH + H+ (R00706, EC 1.2.1.18). Catalysed by malonate-semialdehyde dehydrogenase (acetylating) / methylmalonate-semialdehyde dehydrogenase: mmsA.
beta-Alanine => Pantothenate. ATP + (R)-Pantoate + beta-Alanine <=> AMP + Diphosphate + Pantothenate (R02473, EC 6.3.2.1). Catalysed by pantoate--beta-alanine ligase: panC (OTERR_23760).
L-Aspartate => beta-Alanine. L-Aspartate <=> beta-Alanine + CO2 (R00489, EC 4.1.1.11). Catalysed by aspartate 1-decarboxylase: panD (OTERR_23770).
3-Aminopropanal => beta-Alanine. 3-Aminopropanal + NAD+ + H2O <=> beta-Alanine + NADH + H+ (R00904, EC 1.2.1.3). Catalysed by aldehyde dehydrogenase (NAD+): OTERR_00490, betB (OTERR_07080).
4-Aminobutyraldehyde => 4-Aminobutanoate. 4-Aminobutyraldehyde + NAD+ + H2O <=> 4-Aminobutanoate + NADH + H+ (R02549, EC 1.2.1.3). Catalysed by aldehyde dehydrogenase (NAD+): OTERR_00490, betB.
